OBART03G15960 targets
Oryza barthii, PlantRegMap

Method: promoter scan with the factor's binding motif, no further support

Genes with the motif in their promoter (256):
OBART02G11910 OBART01G02200 OBART09G17120 OBART03G11390 OBART05G13860 OBART10G11070 OBART01G36970 OBART01G04670 OBART02G01580 OBART02G35390 OBART08G00570 OBART07G12040 OBART01G22560 OBART03G25380 OBART02G03460 OBART11G02690 OBART07G07040 OBART03G02590 EPlOBAG00000000062 OBART07G22660 OBART10G16740 OBART02G34620 OBART01G06180 OBART02G12290 OBART12G06280
OBART10G02050 OBART02G26860 OBART11G09760 OBART06G01370 OBART05G08620 OBART02G01990 OBART01G34030 OBART08G03190 OBART09G02810 OBART03G06190 OBART05G05240 OBART02G03360 EPlOBAG00000002310 OBART07G18870 OBART04G07610 EPlOBAG00000002425 OBART06G00470 OBART07G08620 EPlOBAG00000002773 OBART12G18160 OBART04G13860 OBART02G19110 OBART01G39210 OBART06G03640 OBART04G10400
OBART11G10830 OBART03G23290 OBART10G00630 OBART11G06950 EPlOBAG00000000333 OBART01G44210 OBART01G37640 OBART12G02890 EPlOBAG00000002415 EPlOBAG00000002716 OBART09G16980 OBART01G17720 OBART01G02690 OBART05G19070 EPlOBAG00000000060 OBART02G06370 OBART04G23680 OBART02G01970 EPlOBAG00000002479 OBART05G06410 OBART02G15650 OBART02G33270 OBART05G27620 OBART09G10010 OBART01G42510
OBART12G20210 OBART01G45510 OBART03G18810 OBART10G17860 OBART08G14580 OBART01G44690 OBART12G06180 OBART12G15010 OBART10G17100 OBART01G31340 OBART03G33130 OBART07G23420 OBART11G11640 OBART01G03530 OBART06G22710 OBART01G45270 OBART01G35080 OBART08G21320 OBART01G23580 OBART12G18430 OBART03G36250 OBART08G11290 OBART04G05850 OBART10G09240 OBART02G25640
OBART10G15000 EPlOBAG00000002628 OBART04G23480 OBART02G00520 OBART02G15970 OBART12G06090 OBART04G28830 EPlOBAG00000000932 OBART05G22580 EPlOBAG00000002521 OBART03G20080 OBART07G04790 OBART05G14490 OBART02G32630 OBART01G04530 OBART12G06240 OBART04G04860 OBART07G16540 OBART12G01900 EPlOBAG00000002581 OBART07G08610 OBART03G21640 OBART03G28940 OBART07G12310 EPlOBAG00000002404
OBART12G04280 OBART01G10870 EPlOBAG00000002582 OBART05G01330 OBART12G19680 OBART06G16410 EPlOBAG00000000283 OBART01G43050 OBART03G35080 OBART12G03580 OBART03G18590 OBART07G07700 OBART06G09100 OBART01G17140 OBART04G02010 OBART06G08140 OBART04G22070 OBART01G25700 OBART01G24170 EPlOBAG00000002485 OBART04G04220 OBART03G09920 OBART05G05450 OBART02G11320 OBART06G11780
OBART02G33450 OBART01G31260 OBART07G05620 OBART05G11720 OBART03G01950 OBART05G21600 OBART07G12720 OBART03G08850 EPlOBAG00000002256 EPlOBAG00000002650 EPlOBAG00000002424 OBART01G03050 OBART07G19340 OBART01G27620 OBART11G06420 OBART03G06110 OBART02G19580 OBART01G24980 OBART05G14270 OBART08G19690 OBART12G00460 OBART06G22650 OBART05G23450 OBART09G08750 OBART02G24590
OBART04G02180 OBART07G22970 OBART06G08880 OBART10G15420 OBART05G04690 OBART08G05100 OBART02G29750 EPlOBAG00000000875 OBART09G16420 OBART01G27900 OBART01G16850 EPlOBAG00000002750 OBART04G25110 OBART03G20070 EPlOBAG00000002705 OBART06G10710 OBART01G36140 OBART09G15640 OBART05G21670 OBART07G05450 OBART12G02370 OBART03G17760 OBART09G16430 OBART12G02510 OBART01G37500
EPlOBAG00000002259 OBART05G03200 OBART05G12840 OBART01G41380 EPlOBAG00000002689 OBART04G07140 OBART08G04150 OBART10G19500 OBART10G01380 OBART02G36720 OBART04G17860 OBART02G38510 OBART01G42430 OBART05G17120 OBART03G05980 OBART08G09370 OBART02G28580 OBART02G11800 OBART03G04170 OBART01G18990 OBART12G07960 OBART08G14080 EPlOBAG00000002565 OBART05G09240 OBART09G07120
OBART11G18950 OBART07G25070 OBART06G19920 OBART07G06470 OBART12G09590 OBART03G22140 OBART12G04730 OBART08G07850 OBART02G04410 EPlOBAG00000000828 OBART06G24220 OBART02G32060 OBART02G04610 OBART08G04580 OBART03G18800 OBART05G27930 OBART06G01780 OBART07G09580 EPlOBAG00000001256 OBART02G17890 OBART08G09290 OBART01G19160 OBART04G05990 OBART01G34460 OBART01G11460
OBART10G06080 EPlOBAG00000002234 OBART05G07850 OBART02G29310 OBART04G22970 OBART02G06020
